Phytohormone action > abscisic acid > perception and signalling > signal transducer (SDIR1)
Beta vulgaris, MapMan bin assignment (PLAZA 5.0)

Identifier: 11.1.2.5
Parent bin: Phytohormone action > abscisic acid > perception and signalling

Genes assigned to this bin (2):
- EL10Ac2g04722
- EL10Ac7g16053
